# Nedd4l
Organism: Mus musculus (translated from human by orthology)
Identifier: Q8CFI0
Protein name: E3 ubiquitin-protein ligase NEDD4-like

Regulation collected from pathway and interaction resources:
1. Phosphorylation at Ser371 by Sgk1 [HPRD, KEA, PhosphoSite, SIGNOR, phosphoELM; PMID 11742982, 12911626, 15328345, 17570479]; Wnk4 [dbPTM; PMID 15328345, 18669648, 20525693]; Wnk1 [dbPTM; PMID 15328345, 18669648, 20525693]; Sgk2 [HPRD, KEA, PhosphoSite, phosphoELM; PMID 11742982, 12911626, 15328345]; Sgk3 [HPRD, KEA, PhosphoSite, phosphoELM; PMID 11742982, 12911626, 15328345]; Prkaca [HPRD, PhosphoSite, phosphoELM]; Prkx [HPRD, PhosphoSite, phosphoELM]
2. Phosphorylation at Thr396 by Sgk1 [PhosphoSite, RLIMS-P, phosphoELM; PMID 15140763]; Prkaca [PhosphoSite, phosphoELM]; Prkx [PhosphoSite, phosphoELM]; Sgk2 [PhosphoSite, phosphoELM]; Sgk3 [PhosphoSite, phosphoELM]
3. Phosphorylation at Ser477 by Sgk1 [HPRD, KEA, PhosphoSite, REACH, SIGNOR, dbPTM, phosphoELM; PMID 17570479, 15677482, 15328345, 18691976, 19413330]; Prkaca [HPRD, PhosphoSite, SIGNOR, phosphoELM; PMID 15328345]; Prkx [HPRD, PhosphoSite, phosphoELM]; Sgk2 [HPRD, PhosphoSite, phosphoELM]; Sgk3 [HPRD, PhosphoSite, phosphoELM]
4. Phosphorylation at Ser478 by Wnk4 [dbPTM; PMID 18669648, 18691976, 20525693]; Wnk1 [dbPTM; PMID 18669648, 18691976, 20525693]